Galactose metabolism in Spirosoma montaniterrae

Class: Carbohydrate metabolism. Proteins placed by automatic annotation (unreviewed entries).

Member: galactokinase (EC 2.7.1.6). Genes: galK (AWR27_02110, A0A1P9WSB0)
  alpha-D-galactose + ATP = alpha-D-galactose 1-phosphate + ADP + H(+) [RHEA:13553]
Member: UDP-glucose 4-epimerase (EC 5.1.3.2). Genes: AWR27_22365 (A0A1P9X2J4)
  UDP-alpha-D-glucose = UDP-alpha-D-galactose [RHEA:22168]
